MapMan bin: RNA processing > RNA modification > tRNA methylation > TRM11-TRM112 tRNA guanosine-methyltransferase complex
Species: Carica papaya
Database: MapMan bin assignment (PLAZA 5.0)
Identifier: 16.5.7.5
Parent bin: RNA processing > RNA modification > tRNA methylation
Child terms with annotated genes: RNA processing > RNA modification > tRNA methylation > TRM11-TRM112 tRNA guanosine-methyltransferase complex > component TRM11 (1); RNA processing > RNA modification > tRNA methylation > TRM11-TRM112 tRNA guanosine-methyltransferase complex > component TRM112 (4)

RNA processing > RNA modification > tRNA methylation > TRM11-TRM112 tRNA guanosine-methyltransferase complex > component TRM11 (1):
- Cpa.g.sc845.1

RNA processing > RNA modification > tRNA methylation > TRM11-TRM112 tRNA guanosine-methyltransferase complex > component TRM112 (4):
- Cpa.g.sc257.3
- Cpa.g.sc53.145
- Cpa.g.sc36.132
- Cpa.g.sc247.5
